Organism: Coffea canephora
Source: MapMan bin assignment (PLAZA 5.0)

Mediator (3):
Cc10_g16120 Cc11_g13390 Cc10_g16130

Mediator (2):
Cc10_g16150, Cc11_g14830

Holliday junction resolvase (1):
Cc01_g06260

MapMan bin: Cell cycle organisation > organellar DNA replication > DNA recombination
Identifier: 13.5.7
Parent bin: Cell cycle organisation > organellar DNA replication
Child terms with annotated genes: Cell cycle organisation > organellar DNA replication > DNA recombination > recombination mediator (Whirly) (3); Cell cycle organisation > organellar DNA replication > DNA recombination > recombination mediator (RAD52) (2); Cell cycle organisation > organellar DNA replication > DNA recombination > Holliday junction resolvase (MOC1) (1)
